Organism: Macaca mulatta

Ligands in cell-cell communication lists:
GAL: listed by ConnectomeDB2025; inferred from the human pair; PMID 11600206, 24517231, 9480833, 9685625, 9722565, 9832121
GALP: listed by ConnectomeDB2025; inferred from the human pair; PMID 15944009
SPX: listed by ConnectomeDB2025; inferred from the human pair; PMID 24517231, 30305242

Receptor: GALR2